Lipid IV(A) biosynthesis in Maribacter arcticus

Class: Glycolipid biosynthesis. Proteins placed by automatic annotation (unreviewed entries).

Sub-pathway: lipid IV(A) from (3R)-3-hydroxytetradecanoyl-[acyl-carrier-protein] and UDP-N-acetyl-alpha-D-glucosamine
Step 2 of 6: UDP-3-O-acyl-N-acetylglucosamine deacetylase (EC 3.5.1.108); 3-hydroxyacyl-[acyl-carrier-protein] dehydratase (EC 4.2.1.59). Genes: fabZ (SAMN05660866_02625, A0A1T5D2E8)
  a UDP-3-O-[(3R)-3-hydroxyacyl]-N-acetyl-alpha-D-glucosamine + H2O = a UDP-3-O-[(3R)-3-hydroxyacyl]-alpha-D-glucosamine + acetate [RHEA:67816]
  a (3R)-hydroxyacyl-[ACP] = a (2E)-enoyl-[ACP] + H2O [RHEA:13097]
Step 6 of 6: tetraacyldisaccharide 4'-kinase (EC 2.7.1.130). Genes: lpxK (SAMN05660866_03643, A0A1T5EQS9)
  a lipid A disaccharide + ATP = a lipid IVA + ADP + H(+) [RHEA:67840]
